L-histidine degradation into L-glutamate in Vibrio casei

Class: Amino-acid degradation. Proteins placed by automatic annotation (unreviewed entries).

Sub-pathway: N-formimidoyl-L-glutamate from L-histidine
Step 1 of 3: histidine ammonia-lyase (EC 4.3.1.3). Genes: hutH (CIK83_03320, A0A368LMH4)
  L-histidine = trans-urocanate + NH4(+) [RHEA:21232]
Step 2 of 3: urocanate hydratase (EC 4.2.1.49). Genes: hutU (CIK83_03325, A0A368LLE2)
  4-imidazolone-5-propanoate = trans-urocanate + H2O [RHEA:13101]
Step 3 of 3: imidazolonepropionase (EC 3.5.2.7). Genes: hutI (CIK83_03335, A0A368LLQ4)
  4-imidazolone-5-propanoate + H2O = N-formimidoyl-L-glutamate [RHEA:23660]

Sub-pathway: L-glutamate from N-formimidoyl-L-glutamate (hydrolase route)
Step 1 of 1: formimidoylglutamase (EC 3.5.3.8). Genes: hutG (CIK83_03330, A0A368LLP8)
  N-formimidoyl-L-glutamate + H2O = formamide + L-glutamate [RHEA:22492]
